Organism: Brassica oleracea

Inferred computationally, by protein orthology, from the curated rice pathway; names of forms and residue numbers follow that pathway's proteins.

Steps in order:

1. Conversion of G6P to F6P
Outputs: Fru(6)P
Takes place in: cytosol
Enzyme or catalyst: glucose 6-phosphate isomerases, glucose-6-phosphate isomerase activity (EC 5.3.1.9)
Where:
  Fru(6)P = beta-D-fructofuranose 6-phosphate(2-)
  glucose 6-phosphate isomerases = any of LOC106319154, Homologues of glucose-6-phosphate isomerase
  Homologues of glucose-6-phosphate isomerase = any of LOC106324865, LOC106306799
Leads to: step 2
Leads on, in another pathway, to: mannose-6-phosphate->fructose-6-phosphate

2. Conversion of F6P to M6P
Inputs: Fru(6)P
Outputs: Man6P
Takes place in: cytosol
Enzyme or catalyst: Homologues of mannose-6-phosphate isomerase, mannose-6-phosphate isomerase activity (EC 5.3.1.8)
Where:
  Man6P = D-mannopyranose 6-phosphate(2-)
  Homologues of mannose-6-phosphate isomerase = any of LOC106296034, LOC106322610, LOC106339344
Follows, from another pathway: Mannokinase
Leads to: step 3

3. Conversion of M6P to M1P
Inputs: Man6P
Outputs: alpha-D-mannose 1-phosphate
Takes place in: cytosol
Enzyme or catalyst: Homologues of phosphomannomutase, phosphomannomutase activity (EC 5.4.2.8)
Where:
  Homologues of phosphomannomutase = any of LOC106340208, LOC106328836, LOC106342798
Follows, from another pathway: Mannokinase
Leads to: step 4

4. Conversion of M1P to GDP-mannose
Inputs: alpha-D-mannose 1-phosphate + GTP
Outputs: GDP-Man + PPi
Takes place in: cytosol
Enzyme or catalyst: Homologues of mannose-1-phosphate guanyltransferase, mannose-1-phosphate guanylyltransferase (GTP) activity (EC 2.7.7.13)
Where:
  GDP-Man = GDP-alpha-D-mannose(2-)
  Homologues of mannose-1-phosphate guanyltransferase = any of LOC106342989, LOC106336117, LOC106342006
Leads to: step 5

5. Conversion of GDP-mannose to GDP-galactose
Inputs: GDP-Man
Outputs: GDP-L-galactose
Takes place in: cytosol
Enzyme or catalyst: Homologues of GDP-D-mannose-3,5-epimerase, GDP-mannose 3,5-epimerase activity (EC 5.1.3.18)
Where:
  Homologues of GDP-D-mannose-3,5-epimerase = any of LOC106322505, LOC106305965

6. Conversion of G1P to L-Gal
Inputs: alpha-L-galactose-1-phosphate [cytosol] + H2O
Outputs: L-galactose [cytosol] + Pi [cytosol]
Enzyme or catalyst: Homologues of IMP-1 [cytosol], L-galactose-1-phosphate phosphatase activity
Where:
  alpha-L-galactose-1-phosphate = beta-L-galactose 1-phosphate
  L-galactose = alpha-L-galactose
  Homologues of IMP-1 = any of LOC106332503, LOC106293897
Leads to: step 7

7. Conversion of L-Gal to L-galactono-1,4-lactone
Inputs: NAD+ + L-galactose
Outputs: NADH + H+ + L-galactono-1,4-lactone
Takes place in: cytosol
Enzyme or catalyst: LOC106303708, L-galactose dehydrogenase activity (EC 1.1.1.316)
Leads to: step 8

8. Formation of ascorbate from L-galactono-1,4-lactone
Inputs: 2 ferricytochrome c [mitochondrial inner membrane] + L-galactono-1,4-lactone [cytosol]
Outputs: 2 ferrocytochrome c [mitochondrial inner membrane] + 3 H+ [mitochondrial intermembrane space] + AscH- [cytosol]
Enzyme or catalyst: LOC106335860 [mitochondrial inner membrane], galactonolactone dehydrogenase activity (EC 1.3.2.3)
Where:
  AscH- = L-ascorbate

Participating genes (18): LOC106293897, LOC106296034, LOC106303708, LOC106305965, LOC106306799, LOC106319154, LOC106322505, LOC106322610, LOC106324865, LOC106328836, LOC106332503, LOC106335860, LOC106336117, LOC106339344, LOC106340208, LOC106342006, LOC106342798, LOC106342989

Name of the pathway: Ascorbate biosynthesis
Plant Reactome R-BOL-1119410; GO: L-ascorbic acid biosynthetic process (GO:0019853)

Part of: Cofactor biosyntheses